# A6K1T6
Organism: Rattus norvegicus (translated from human by orthology)
Identifier: A6K1T6

Regulation collected from pathway and interaction resources:
- Flt1 acts on A6K1T6 [Cellinker; PMID 32589946]